Organism: Shewanella woodyi ATCC 51908. Proteins placed by automatic annotation (unreviewed entries).

Sub-pathway: 5-phospho-alpha-D-ribose 1-diphosphate from D-ribose 5-phosphate (route I)
Step 1 of 1: ribose-phosphate diphosphokinase (EC 2.7.6.1). Genes: prs (Swoo_3689, B1KDU7)
  D-ribose 5-phosphate + ATP = 5-phospho-alpha-D-ribose 1-diphosphate + AMP + H(+) [RHEA:15609]

Sub-pathway: 5-phospho-alpha-D-ribose 1-diphosphate from D-ribose 5-phosphate (route II)
Step 3 of 3: ribose 1,5-bisphosphate phosphokinase (EC 2.7.4.23). Genes: phnN (Swoo_3892, B1KFH5)
  alpha-D-ribose 1,5-bisphosphate + ATP = 5-phospho-alpha-D-ribose 1-diphosphate + ADP [RHEA:20109]

Pathway: 5-phospho-alpha-D-ribose 1-diphosphate biosynthesis (metabolic intermediate biosynthesis) in Shewanella woodyi ATCC 51908.
